# Solute transport > primary active transport > P-type ATPase superfamily > P3 family

Organism: Oryza sativa ssp. japonica
Source: MapMan bin assignment (PLAZA 5.0)

Solute transport > primary active transport > P-type ATPase superfamily > P3 family > P3A-type proton-translocating ATPase (AHA) (10):
LOC4333770, LOC4350530, LOC4337257, LOC4342621, LOC4331281, LOC4331853, LOC4338405, LOC4340312, LOC4352910, LOC4331015

Identifier: 24.1.2.3
Parent bin: Solute transport > primary active transport > P-type ATPase superfamily
Child terms with annotated genes: Solute transport > primary active transport > P-type ATPase superfamily > P3 family > P3A-type proton-translocating ATPase (AHA) (10)
